formaldehyde assimilation III (dihydroxyacetone cycle) in Chlorella ohadii
Subsystem of Chlorella Ohadii GEM (fayazsoleymani/c_ohadii_GEM), a genome-scale metabolic model of Chlorella ohadii. It holds 13 reactions and 12 genes.
The model file names no subsystems; reactions are grouped by the subsystem or pathway that their identifiers have in BiGG, VMH, KEGG or MetaCyc, so a group may be only a fragment of its pathway.

- H2O [cytoplasm] + H+ [cytoplasm] + 2'-deoxyadenosine [cytoplasm] + 5.45536e-05 prot_KAI7840714.1 [0] → ammonium [cytoplasm] + 2'-deoxyinosine [cytoplasm]. deoxyadenosine deaminase (EC 3.5.4.4), encoded by KAI7843495.1.
- ATP + shikimate → ADP + H+ + shikimate 3-phosphate in the mitochondrion. shikimate kinase (EC 2.7.1.71), encoded by KAI7842376.1.
- 3-deoxy-D-arabino-heptulosonate 7-phosphate [chloroplast] + 0.000465255 prot_KAI7843526.1 [0] → phosphate [chloroplast] + 3-dehydroquinate [chloroplast]. 3-dehydroquinate synthase (EC 4.2.3.4), encoded by KAI7844906.1.
- oxygen [cytoplasm] + pyridoxamine [cytoplasm] + H2O [cytoplasm] + 1.12625e-05 prot_KAI7843098.1 [0] → ammonium [cytoplasm] + hydrogen peroxide [cytoplasm] + pyridoxal [cytoplasm]. Pyridoxamine:oxygen oxidoreductase (deaminating), encoded by KAI7844798.1.
- H+ + NADH-P-OR-NOP + glycerone phosphate → NAD-P-OR-NOP + sn-glycerol 3-phosphate in the mitochondrion. glycerol-3-phosphate dehydrogenase_mitochondrion (EC 1.1.1.94), encoded by KAI7838019.1 or KAI7837256.1.
- H2O + MALTOSE → 2 Glucopyranose in the endoplasmicReticulum. alpha-glucosidase_endoplasmicReticulum (EC 3.2.1.20), encoded by KAI7835549.1 or KAI7837976.1 or KAI7842556.1.
- D-glyceraldehyde 3-phosphate → glycerone phosphate in the cytoplasm. triosephosphate isomerase;D-glyceraldehyde-3-phosphate aldose-ketose-isomerase;triose phosphate isomerase;triose-phosphate isomerase_cytoplasm, encoded by KAI7844482.1 or KAI7844483.1.
- N1-(5-phospho-beta-D-ribosyl)glycinamide [chloroplast] → N1-(5-phospho-beta-D-ribosyl)glycinamide [mitochondrion]. tRXN_5-PHOSPHO-RIBOSYL-GLYCINEAMIDE_ch_mi, no gene assigned.
- phosphate [extracellular] → phosphate [mitochondrion]. tRXN_Pi_ex_mi, no gene assigned.
- Mg2+ [extracellular] → Mg2+ [cytoplasm]. tRXN_MG+2_ex_cy, no gene assigned.
- [GP0401] PG(18:2(9Z,12Z)/16:1(3E)), prokaryotic [cytoplasm] → [GP0401] PG(18:2(9Z,12Z)/16:1(3E)), prokaryotic [thylakoidPlastid]. tRXN_PGpl-34_3_cy_th, no gene assigned.
- D-SEDOHEPTULOSE-7-P + D-glyceraldehyde 3-phosphate → RIBOSE-5P + D-xylulose 5-phosphate in the chloroplast. sedoheptulose-7-phosphate:D-glyceraldehyde-3-phosphate glycoaldehyde transferase;transketolase (EC 2.2.1.1), encoded by KAI7835555.1.
- D-xylulose 5-phosphate [chloroplast] + formaldehyde [chloroplast] + 1.44961e-05 prot_KAI7845228.1 [0] → D-glyceraldehyde 3-phosphate [chloroplast] + dihydroxyacetone [chloroplast]. dihydroxyacetone synthase (EC 2.2.1.3), encoded by KAI7835555.1.